Disease: cystadenoma
Species: Mus musculus
Database: Rat Genome Database disease ontology annotations
Description: An adenoma that forms a cyst.
Identifier: DOID:2634
Synonyms: cystadenomas; cystoma
Parent terms: is a adenoma; is a Cystic, Mucinous, and Serous Neoplasms
Child terms with annotated genes: Mucinous Cystadenoma (1); Serous Cystadenoma (11041)
Further genes annotated only to more specific terms: 11041
Evidence codes: ISO sequence orthology

Genes annotated directly (1):
- Aldoa (aldolase A, fructose-bisphosphate): ISO PMID:19077459
